A KEGG organism pathway
Organism: Halobaculum magnesiiphilum (Prokaryotes > Archaea > Methanobacteriota > Halobaculum)
Projected from a reference pathway through KEGG orthologs, so not all of it need apply to this organism.

[Reactions]
  Acetoacetyl-[acp] <=> (3R)-3-Hydroxybutanoyl-[acyl-carrier protein]. (3R)-3-Hydroxybutanoyl-[acyl-carrier protein] + NADP+ <=> Acetoacetyl-[acp] + NADPH + H+ (R04533, EC 1.1.1.100). Catalysed by 3-oxoacyl-[acyl-carrier protein] reductase: K6T50_09810, K6T50_11115.
  3-Oxohexanoyl-[acp] <=> (3R)-3-Hydroxyhexanoyl-[acyl-carrier protein]. (3R)-3-Hydroxyhexanoyl-[acyl-carrier protein] + NADP+ <=> 3-Oxohexanoyl-[acp] + NADPH + H+ (R04953, EC 1.1.1.100). Catalysed by 3-oxoacyl-[acyl-carrier protein] reductase: K6T50_09810, K6T50_11115.
  3-Oxooctanoyl-[acp] <=> (3R)-3-Hydroxyoctanoyl-[acyl-carrier protein]. (3R)-3-Hydroxyoctanoyl-[acyl-carrier protein] + NADP+ <=> 3-Oxooctanoyl-[acp] + NADPH + H+ (R04536, EC 1.1.1.100). Catalysed by 3-oxoacyl-[acyl-carrier protein] reductase: K6T50_09810, K6T50_11115.
  3-Oxodecanoyl-[acp] <=> (3R)-3-Hydroxydecanoyl-[acyl-carrier protein]. (3R)-3-Hydroxydecanoyl-[acyl-carrier protein] + NADP+ <=> 3-Oxodecanoyl-[acp] + NADPH (R04534, EC 1.1.1.100). Catalysed by 3-oxoacyl-[acyl-carrier protein] reductase: K6T50_09810, K6T50_11115.
  3-Oxododecanoyl-[acp] <=> (3R)-3-Hydroxydodecanoyl-[acyl-carrier protein]. (3R)-3-Hydroxydodecanoyl-[acyl-carrier protein] + NADP+ <=> 3-Oxododecanoyl-[acp] + NADPH + H+ (R04964, EC 1.1.1.100). Catalysed by 3-oxoacyl-[acyl-carrier protein] reductase: K6T50_09810, K6T50_11115.
  3-Oxotetradecanoyl-[acp] <=> (3R)-3-Hydroxytetradecanoyl-[acyl-carrier protein]. (3R)-3-Hydroxytetradecanoyl-[acyl-carrier protein] + NADP+ <=> 3-Oxotetradecanoyl-[acp] + NADPH + H+ (R04566, EC 1.1.1.100). Catalysed by 3-oxoacyl-[acyl-carrier protein] reductase: K6T50_09810, K6T50_11115.
  3-Oxohexadecanoyl-[acp] <=> (3R)-3-Hydroxypalmitoyl-[acyl-carrier protein]. (3R)-3-Hydroxypalmitoyl-[acyl-carrier protein] + NADP+ <=> 3-Oxohexadecanoyl-[acp] + NADPH + H+ (R04543, EC 1.1.1.100). Catalysed by 3-oxoacyl-[acyl-carrier protein] reductase: K6T50_09810, K6T50_11115.
  Acetyl-CoA <=> Malonyl-CoA. ATP + Acetyl-CoA + HCO3- <=> ADP + Orthophosphate + Malonyl-CoA (R00742, EC 6.4.1.2). Catalysed by acetyl-CoA/propionyl-CoA/long-chain acyl-CoA carboxylase, biotin carboxylase, biotin carboxyl carrier protein: K6T50_01415.
  Acetyl-CoA + Malonyl-[acyl-carrier protein] => Acetoacetyl-[acp]. Acetyl-CoA + Malonyl-[acyl-carrier protein] <=> Acetoacetyl-[acp] + CoA + CO2 (R10707, EC 2.3.1.180). Catalysed by 3-oxoacyl-[acyl-carrier-protein] synthase III: K6T50_17300.
  Hexadecanoic acid => Palmitoyl-CoA. ATP + Hexadecanoic acid + CoA <=> AMP + Palmitoyl-CoA + Diphosphate (R01280, EC 6.2.1.3). Catalysed by long-chain-fatty-acid---CoA ligase: K6T50_04850, K6T50_08160.
  3-Oxoacyl-[acyl-carrier protein] <=> (3R)-3-Hydroxyacyl-[acyl-carrier protein]. (3R)-3-Hydroxyacyl-[acyl-carrier protein] + NADP+ <=> 3-Oxoacyl-[acyl-carrier protein] + NADPH + H+ (R02767, EC 1.1.1.100). Catalysed by 3-oxoacyl-[acyl-carrier protein] reductase: K6T50_09810, K6T50_11115.
  3-Oxostearoyl-[acp] <=> (3R)-3-Hydroxyoctadecanoyl-[acyl-carrier protein]. 3-Oxostearoyl-[acp] + NADPH + H+ <=> (3R)-3-Hydroxyoctadecanoyl-[acyl-carrier protein] + NADP+ (R07763, EC 1.1.1.100). Catalysed by 3-oxoacyl-[acyl-carrier protein] reductase: K6T50_09810, K6T50_11115.
  Long-chain fatty acid => Long-chain acyl-CoA. ATP + Long-chain fatty acid + CoA <=> AMP + Diphosphate + Long-chain acyl-CoA (R00390, EC 6.2.1.3). Catalysed by long-chain-fatty-acid---CoA ligase: K6T50_04850, K6T50_08160.

This pathway is Fatty acid biosynthesis - Halobaculum magnesiiphilum.
KEGG pathway hmp00061
Class: Metabolism > Lipid metabolism

[Modules complete in this genome]
  beta-Oxidation, acyl-CoA synthesis (M00086)
